One subsystem of EMBL GEMs Deinococcus phoenicis 1P10ME, a genome-scale metabolic model of Deinococcus phoenicis 1P10ME: 5 reactions and 9 genes.
The model file names no subsystems; reactions are grouped by the subsystem or pathway that their identifiers have in BiGG, VMH, KEGG or MetaCyc, so a group may be only a fragment of its pathway.

1. Lacaldehyde reductase (R-propane-1,2-diol forming), EC 1.1.1.77
   H+ + D-Lactaldehyde + NADH <=> (R)-Propane-1,2-diol + NAD+  (cytosol)

2. Methylglyoxal synthase, EC 4.2.3.3
   Dihydroxyacetone phosphate => Methylglyoxal + Phosphate  (cytosol)
   Genes: WP_034360611.1 or WP_081790884.1 (can also be spontaneous)

3. Aldose reductase (methylglyoxal), EC 1.1.1.-
   H+ + Methylglyoxal + NADPH => Acetol + NADP+  (cytosol)
   Genes: WP_034358252.1 or WP_051517040.1

4. Lactoylglutathione lyase, EC 4.4.1.5
   Reduced glutathione + Methylglyoxal => (R)-S-Lactoylglutathione  (cytosol)
   Genes: WP_034358769.1 or WP_051517445.1

5. Hydroxyacylglutathione hydrolase, EC 3.1.2.6
   H2O + (R)-S-Lactoylglutathione => Reduced glutathione + H+ + D-Lactate  (cytosol)
   Genes: WP_034352425.1 or WP_034354556.1 or WP_034357003.1

Genes: WP_034358252.1, WP_051517040.1, WP_034352425.1, WP_034354556.1, WP_034357003.1, WP_034358769.1, WP_051517445.1, WP_034360611.1, WP_081790884.1

Subsystem: Methylglyoxal Metabolism